Organism: Papio anubis. Proteins placed by automatic annotation (unreviewed entries).

Member: tRNA (guanine(46)-N(7))-methyltransferase (EC 2.1.1.33). Genes: METTL1 (A0A096MQ97)
  guanosine(46) in tRNA + S-adenosyl-L-methionine = N(7)-methylguanosine(46) in tRNA + S-adenosyl-L-homocysteine [RHEA:42708]
Other members. Genes: ENSPANG00000006022.3 (A0A096NIS2)

Pathway: N(7)-methylguanine-tRNA biosynthesis (trna modification) in Papio anubis.
